Protoporphyrin-IX biosynthesis in Piedraia hortae CBS 480.64

Class: Porphyrin-containing compound metabolism. Proteins placed by automatic annotation (unreviewed entries).

Sub-pathway: 5-aminolevulinate from glycine
Step 1 of 1: 5-aminolevulinate synthase (EC 2.3.1.37). Genes: K470DRAFT_257499 (A0A6A7C1R6)
  succinyl-CoA + glycine + H(+) = 5-aminolevulinate + CO2 + CoA [RHEA:12921]

Sub-pathway: coproporphyrinogen-III from 5-aminolevulinate
Step 1 of 4: porphobilinogen synthase (EC 4.2.1.24). Genes: K470DRAFT_292350 (A0A6A7CAJ9)
  2 5-aminolevulinate = porphobilinogen + 2 H2O + H(+) [RHEA:24064]
Step 4 of 4: uroporphyrinogen decarboxylase (EC 4.1.1.37). Genes: K470DRAFT_259456 (A0A6A7BU18)
  uroporphyrinogen III + 4 H(+) = coproporphyrinogen III + 4 CO2 [RHEA:19865]
  uroporphyrinogen I + 4 H(+) = coproporphyrinogen I + 4 CO2 [RHEA:31239]

Sub-pathway: protoporphyrin-IX from protoporphyrinogen-IX
Step 1 of 1: protoporphyrinogen oxidase (EC 1.3.3.4). Genes: K470DRAFT_213183 (A0A6A7C4J4)
  protoporphyrinogen IX + 3 O2 = protoporphyrin IX + 3 H2O2 [RHEA:25576]

Not placed at a step:
Other members. Genes: K470DRAFT_222356 (A0A6A7BTD3), K470DRAFT_215431 (A0A6A7C2P7), K470DRAFT_262272 (A0A6A7C6Y2)
